Organism: Parageobacillus caldoxylosilyticus NBRC 107762. Proteins placed by automatic annotation (unreviewed entries).

Member: glucose-6-phosphate isomerase (EC 5.3.1.9). Genes: pgi (GCA01S_022_00720, A0A023DEC6), pgi (GCA01S_025_00020, A0A023DEQ0)
  alpha-D-glucose 6-phosphate = beta-D-fructose 6-phosphate [RHEA:11816]
Member: triose-phosphate isomerase (EC 5.3.1.1). Genes: tpiA (GCA01S_048_00230, A0A023DI18)
  D-glyceraldehyde 3-phosphate = dihydroxyacetone phosphate [RHEA:18585]
Member: phosphoenolpyruvate carboxykinase (ATP) (EC 4.1.1.49). Genes: pckA (GCA01S_012_00140, A0A023DCQ3)
  oxaloacetate + ATP = phosphoenolpyruvate + ADP + CO2 [RHEA:18617]
Member: L-serine ammonia-lyase (EC 4.3.1.17). Genes: sdaB (GCA01S_005_01160, A0A023DBJ1)
  L-serine = pyruvate + NH4(+) [RHEA:19169]

Pathway: gluconeogenesis (carbohydrate biosynthesis) in Parageobacillus caldoxylosilyticus NBRC 107762.
